Riboflavin metabolism in Chryseobacterium mucoviscidosis
Subsystem of 1945581.3 (emmamglass/ProbioticsAndWomensHealth), a genome-scale metabolic model of Chryseobacterium mucoviscidosis. It holds 10 reactions and 15 genes.
The model file names no subsystems; reactions are grouped by the subsystem or pathway that their identifiers have in BiGG, VMH, KEGG or MetaCyc, so a group may be only a fragment of its pathway.
Identifiers like pgb:H744_1c1221 are KEGG genes, often of other species, which seem to stand in for this genome's matching genes.

reaction | equation | compartment | EC | gene rule | PMID
rxn32287_c: GTP 7,8-8,9-dihydrolase (diphosphate-forming) | 3 H2O + GTP -> 2,5-Diamino-6-(5'-phosphoribosylamino)-4-pyrimidineone + PPi + Formate + 3 H+ | cytosol | 3.5.4.25 | pgb:H744_1c1221 or csha:EG350_17620 or cih:ATE47_12085 or bli:BL01889 or arn:CGK93_10245 or cben:EG339_20000 | -
rxn32932_c: 2,5-Diamino-6-hydroxy-4-(5-phosphoribosylamino)-pyrimidine 2-aminohydrolase | H2O + H+ + 2,5-Diamino-6-(5'-phosphoribosylamino)-4-pyrimidineone -> 5-Amino-6--5-phosphoribosylaminouracil + NH3 | cytosol | 3.5.4.26 | cih:ATE47_00410 | -
rxn33143_c: 5-Amino-6-(5-Phosphoribitylamino)Uracil:Nadp+ 1'-Oxidoreductase | NADP + 5-Amino-6--5-phosphoribitylaminouracil <-> NADPH + H+ + 5-Amino-6--5-phosphoribosylaminouracil | cytosol | 1.1.1.193 | cih:ATE47_00410 | -
rxn31834_c: 5-amino-6-(5-phosphoribitylamino)uracil phosphatase | 5-Amino-6--5-phosphoribitylaminouracil + H2O -> 4--1-D-Ribitylamino-5-aminouracil + Phosphate | cytosol | 3.1.3.-, 3.1.3.104 | erm:EYR00_04730 or cdj:BFC22_05320 or bmet:BMMGA3_09445 | -
rxn32021_c: 5-amino-6-(D-ribitylamino)uracil butanedionetransferase | 4--1-D-Ribitylamino-5-aminouracil + 3-4-dihydroxy-2-butanone4-phosphate -> 2 H2O + Phosphate + H+ + 6-7-Dimethyl-8--1-D-ribityllumazine | cytosol | 2.5.1.78 | cih:ATE47_16370 | -
rxn32591_c: 6,7-Dimethyl-8-(1-D-ribityl)lumazine:6,7-dimethyl-8-(1-D-ribityl) | 2 6-7-Dimethyl-8--1-D-ribityllumazine + H+ -> Riboflavin + 4--1-D-Ribitylamino-5-aminouracil | cytosol | 2.5.1.9 | cih:ATE47_13655 | -
rxn32424_c: ATP:riboflavin 5'-phosphotransferase | ATP + Riboflavin <-> ADP + FMN | cytosol | 2.7.1.26 | sbr:SY1_23010 or cih:ATE47_07695 | -
rxn38689_c: Fmn Hydrolase | FMN + H2O -> Riboflavin + Phosphate + H+ | cytosol | 3.1.3.-, 3.1.3.102, 3.1.3.2 | erm:EYR00_04730 or smiz:4412673_03962 or cdj:BFC22_05320 | -
rxn33129_c: ATP:FMN adenylyltransferase | ATP + FMN -> PPi + FAD | cytosol | 2.7.7.2 | sbr:SY1_23010 or cih:ATE47_07695 | -
rxn32814_c: 3,4-Dihydroxy-2-butanone 4-phosphate synthase | D-Ribulose5-phosphate -> 3-4-dihydroxy-2-butanone4-phosphate + Formate + H+ | cytosol | 4.1.99.12 | cih:ATE47_12085 or bli:BL01889 | -